Organism: Lutibacter oceani. Proteins placed by automatic annotation (unreviewed entries).

Other members. Genes: lspA (BX611_0661, A0A3D9S472)

Pathway: lipoprotein biosynthesis (signal peptide cleavage) (protein modification) in Lutibacter oceani.
